KDO(2)-lipid A biosynthesis in Photobacterium marinum

Class: Glycolipid biosynthesis. Proteins placed by automatic annotation (unreviewed entries).

Sub-pathway: KDO(2)-lipid A from CMP-3-deoxy-D-manno-octulosonate and lipid IV(A)
Step 3 of 4: Kdo2-lipid IVA acyltransferase (EC 2.3.1.241). Genes: lpxL (C942_00160, L8JK99)
  an alpha-Kdo-(2->4)-alpha-Kdo-(2->6)-lipid IVA + a fatty acyl-[ACP] = an alpha-Kdo-(2->4)-alpha-Kdo-(2->6)-(acyl)-lipid IVA + holo-[ACP] [RHEA:69396]
Step 4 of 4: acyl-Kdo2-lipid IVA acyltransferase (EC 2.3.1.243). Genes: lpxM (C942_01218, L8JEP7)
  an alpha-Kdo-(2->4)-alpha-Kdo-(2->6)-(acyl)-lipid IVA + a fatty acyl-[ACP] = an alpha-Kdo-(2->4)-alpha-Kdo-(2->6)-lipid A + holo-[ACP] [RHEA:69400]

Not placed at a step:
Other members. Genes: acpP (C942_02068, L8J7X1)
